L-methionine biosynthesis via de novo pathway in Bacillus oleivorans

Class: Amino-acid biosynthesis. Proteins placed by automatic annotation (unreviewed entries).

Sub-pathway: L-homoserine from L-aspartate
Step 1 of 3: aspartate kinase (EC 2.7.2.4). Genes: SAMN05877753_105246 (A0A285CV87), SAMN05877753_107220 (A0A285D3B3)
  L-aspartate + ATP = 4-phospho-L-aspartate + ADP [RHEA:23776]
Step 2 of 3: aspartate-semialdehyde dehydrogenase (EC 1.2.1.11). Genes: asd (SAMN05877753_107219, A0A285D388)
  L-aspartate 4-semialdehyde + phosphate + NADP(+) = 4-phospho-L-aspartate + NADPH + H(+) [RHEA:24284]
Step 3 of 3: homoserine dehydrogenase (EC 1.1.1.3). Genes: SAMN05877753_101111 (A0A285CH06)
  L-homoserine + NADP(+) = L-aspartate 4-semialdehyde + NADPH + H(+) [RHEA:15761]

Sub-pathway: L-methionine from L-homocysteine (MetH route)
Step 1 of 1: methionine synthase (EC 2.1.1.13). Genes: SAMN05877753_101491 (A0A285CHV2)
  (6S)-5-methyl-5,6,7,8-tetrahydrofolate + L-homocysteine = (6S)-5,6,7,8-tetrahydrofolate + L-methionine [RHEA:11172]

Sub-pathway: O-acetyl-L-homoserine from L-homoserine
Step 1 of 1: homoserine O-acetyltransferase (EC 2.3.1.31). Genes: metXA (SAMN05877753_106210, A0A285CZ18)
  L-homoserine + acetyl-CoA = O-acetyl-L-homoserine + CoA [RHEA:13701]
